Target: Garin5b
Organism: Rattus norvegicus (translated from human by orthology)
Evidence: text mining, prediction, high-throughput screens or automatic expansion of pathway diagrams; not curated as such by hand
Identifier: F8WG83

Text-mined or predicted regulation:
- Transcription factors without a cited paper, each regulates transcription of Garin5b: Egr1 [PAZAR, DoRothEA confidence D]